Pathway: RNA degradation - Cytobacillus dafuensis
KEGG pathway bda03018
Organism: Cytobacillus dafuensis (Prokaryotes > Bacteria > Bacilli > Cytobacillus)
Projected from a reference pathway through KEGG orthologs, so not all of it need apply to this organism.
Only part of this genome's gene assignments is listed here.
Class: Genetic Information Processing > Folding, sorting and degradation

Genes:
  pfkA (FSZ17_17465): 6-phosphofructokinase 1 [K00850; EC 2.7.1.11]
  pnp (FSZ17_10130): polyribonucleotide nucleotidyltransferase [K00962; EC 2.7.7.8]
  rho (FSZ17_22075): transcription termination factor Rho [K03628]
  hfq (FSZ17_10360): host factor-I protein [K03666]
  dnaK (FSZ17_16355): molecular chaperone DnaK [K04043]
  groL (FSZ17_03370): chaperonin GroEL [K04077; EC 5.6.1.7]
  FSZ17_06005: DEAD/DEAH box helicase [K05592; EC 5.6.2.7]
  rnr (FSZ17_20815): ribonuclease R [K12573; EC 3.1.13.1]
  rny (FSZ17_10265): ribonucrease Y [K18682; EC 3.1.-.-]
